MapMan bin: Lipid metabolism > galactolipid and sulfolipid biosynthesis > plastidial UDP-glucose pyrophosphorylase
Species: Chara braunii
Database: MapMan bin assignment (PLAZA 5.0)
Identifier: 5.3.5
Parent bin: Lipid metabolism > galactolipid and sulfolipid biosynthesis

Genes assigned to this bin (1):
- CBR_g61489
